# Lysine degradation - Leptosomus discolor (cuckoo roller)
KEGG pathway ldi00310
Organism: Leptosomus discolor (cuckoo roller) (Eukaryotes > Animals > Birds > other Telluraves)
Derived from the reference map by orthology, which does not show that the pathway is active here.
Class: Metabolism > Amino acid metabolism

Lysine degradation, lysine => saccharopine => acetoacetyl-CoA (module M00032, partly present)
(1) L-Lysine => N6-(L-1,3-Dicarboxypropyl)-L-lysine. N6-(L-1,3-Dicarboxypropyl)-L-lysine + NADP+ + H2O <=> L-Lysine + 2-Oxoglutarate + NADPH + H+ (R00716, EC 1.5.1.8). Catalysed by alpha-aminoadipic semialdehyde synthase: AASS (104342779).
(2) N6-(L-1,3-Dicarboxypropyl)-L-lysine <=> L-2-Aminoadipate 6-semialdehyde. N6-(L-1,3-Dicarboxypropyl)-L-lysine + NAD+ + H2O <=> L-Glutamate + L-2-Aminoadipate 6-semialdehyde + NADH + H+ (R02313, EC 1.5.1.9). Catalysed by alpha-aminoadipic semialdehyde synthase: AASS.
(3) L-2-Aminoadipate 6-semialdehyde => L-2-Aminoadipate. L-2-Aminoadipate 6-semialdehyde + NAD+ + H2O <=> L-2-Aminoadipate + NADH + H+ (R03102, EC 1.2.1.31). Catalysed by aldehyde dehydrogenase family 7 member A1: ALDH7A1 (104350723). Alternatively: L-2-Aminoadipate 6-semialdehyde + NADP+ + H2O <=> L-2-Aminoadipate + NADPH + H+ (R03103, EC 1.2.1.31). Catalysed by aldehyde dehydrogenase family 7 member A1: ALDH7A1.
(4) L-2-Aminoadipate <=> 2-Oxoadipate. L-2-Aminoadipate + 2-Oxoglutarate <=> 2-Oxoadipate + L-Glutamate (R01939, EC 2.6.1.39). Catalysed by kynurenine/2-aminoadipate aminotransferase: AADAT (104351047).
(5) 2-Oxoadipate + Enzyme N6-(lipoyl)lysine => [Dihydrolipoyllysine-residue succinyltransferase] S-glutaryldihydrolipoyllysine. 2-Oxoadipate + Enzyme N6-(lipoyl)lysine <=> [Dihydrolipoyllysine-residue succinyltransferase] S-glutaryldihydrolipoyllysine + CO2 (R01940, EC 1.2.4.-). Catalysed by 2-oxoadipate dehydrogenase E1 component: DHTKD1 (104340428). Alternatively: 2-Oxoadipate + Thiamin diphosphate <=> 4-Carboxy-1-hydroxybutyryl-ThPP + CO2 (R13166, EC 1.2.4.-). Catalysed by 2-oxoadipate dehydrogenase E1 component: DHTKD1. Then: 4-Carboxy-1-hydroxybutyryl-ThPP + Enzyme N6-(lipoyl)lysine <=> [Dihydrolipoyllysine-residue succinyltransferase] S-glutaryldihydrolipoyllysine + Thiamin diphosphate (R13167, EC 1.2.4.-). Catalysed by 2-oxoadipate dehydrogenase E1 component: DHTKD1.
(6) [Dihydrolipoyllysine-residue succinyltransferase] S-glutaryldihydrolipoyllysine => Glutaryl-CoA. Glutaryl-CoA + Enzyme N6-(dihydrolipoyl)lysine <=> CoA + [Dihydrolipoyllysine-residue succinyltransferase] S-glutaryldihydrolipoyllysine (R02571, EC 2.3.1.61). Catalysed by 2-oxoglutarate dehydrogenase E2 component (dihydrolipoamide succinyltransferase): DLST (104340498).
* Alternative to steps 5-6: 2-Oxoadipate => Glutaryl-CoA. 2-Oxoadipate + CoA + NAD+ <=> Glutaryl-CoA + CO2 + NADH + H+ (R01933, EC 1.2.1.-). Catalysed by dihydrolipoyl dehydrogenase: DLD (104350220); 2-oxoglutarate dehydrogenase E2 component (dihydrolipoamide succinyltransferase): DLST; 2-oxoadipate dehydrogenase E1 component: DHTKD1.
(7) New starting compound: Enzyme N6-(dihydrolipoyl)lysine => Enzyme N6-(lipoyl)lysine. Enzyme N6-(dihydrolipoyl)lysine + NAD+ <=> Enzyme N6-(lipoyl)lysine + NADH + H+ (R07618, EC 1.8.1.4). Catalysed by dihydrolipoyl dehydrogenase: DLD.
(8) From the product of step 6: Glutaryl-CoA => Crotonoyl-CoA. Reaction R02488. No gene is listed for this step.
(9) Crotonoyl-CoA => (S)-3-Hydroxybutanoyl-CoA. (S)-3-Hydroxybutanoyl-CoA <=> Crotonoyl-CoA + H2O (R03026, EC 4.2.1.17). Catalysed by enoyl-CoA hydratase / 3-hydroxyacyl-CoA dehydrogenase / 3,2-trans-enoyl-CoA isomerase: EHHADH (104342572).
(10) (S)-3-Hydroxybutanoyl-CoA <=> Acetoacetyl-CoA. (S)-3-Hydroxybutanoyl-CoA + NAD+ <=> Acetoacetyl-CoA + NADH + H+ (R01975, EC 1.1.1.35). Catalysed by 3-hydroxyacyl-CoA dehydrogenase: HADH (104345728); enoyl-CoA hydratase / 3-hydroxyacyl-CoA dehydrogenase / 3,2-trans-enoyl-CoA isomerase: EHHADH.

Further reactions
* Acetoacetyl-CoA => Acetyl-CoA. 2 Acetyl-CoA <=> CoA + Acetoacetyl-CoA (R00238, EC 2.3.1.9). Catalysed by acetyl-CoA C-acetyltransferase: ACAT2 (104340616), ACAT1 (104347250).
* L-Pipecolate => (S)-2,3,4,5-Tetrahydropyridine-2-carboxylate. L-Pipecolate + Oxygen <=> (S)-2,3,4,5-Tetrahydropyridine-2-carboxylate + Hydrogen peroxide (R02204, EC 1.5.3.7). Catalysed by sarcosine oxidase / L-pipecolate oxidase: PIPOX (104347186).
* Protein lysine => Procollagen 5-hydroxy-L-lysine. Protein lysine + 2-Oxoglutarate + Oxygen <=> Procollagen 5-hydroxy-L-lysine + Succinate + CO2 (R03376, EC 1.14.11.4). Catalysed by procollagen-lysine,2-oxoglutarate 5-dioxygenase 1: PLOD1 (104344614); procollagen-lysine,2-oxoglutarate 5-dioxygenase 2: PLOD2 (104348299).
* Procollagen 5-hydroxy-L-lysine => 5-(D-Galactosyloxy)-L-lysine-procollagen. UDP-alpha-D-galactose + Procollagen 5-hydroxy-L-lysine <=> UDP + 5-(D-Galactosyloxy)-L-lysine-procollagen (R03380, EC 2.4.1.50). Catalysed by collagen beta-1,O-galactosyltransferase: COLGALT2 (104345302).
* L-Hydroxylysine => 5-Phosphooxy-L-lysine. GTP + L-Hydroxylysine <=> GDP + 5-Phosphooxy-L-lysine (R03378, EC 2.7.1.81). Catalysed by hydroxylysine kinase: HYKK (104340686).
* 5-Phosphooxy-L-lysine => L-2-Aminoadipate 6-semialdehyde. 5-Phosphooxy-L-lysine + H2O <=> L-2-Aminoadipate 6-semialdehyde + Ammonia + Orthophosphate (R10270, EC 4.2.3.134). Catalysed by 5-phosphonooxy-L-lysine phospho-lyase: PHYKPL (104343926).
* Protein lysine => Protein N6-methyl-L-lysine. Protein lysine + S-Adenosyl-L-methionine <=> Protein N6-methyl-L-lysine + S-Adenosyl-L-homocysteine (R03875, EC 2.1.1.354, 2.1.1.355, 2.1.1.356, 2.1.1.357, 2.1.1.359, 2.1.1.360, 2.1.1.361, 2.1.1.364, 2.1.1.367, 2.1.1.370, 2.1.1.371, 2.1.1.60). Catalysed by [histone H3]-lysine9 N-methyltransferase (ecotropic virus integration site 1 protein): MECOM (104343033); [histone H3]-lysine4 N-trimethyltransferase ASH1L: ASH1L (104341118); [histone H3]-lysine4 N-trimethyltransferase MLL1: KMT2A (104344414); [histone H3]-lysine4 N-trimethyltransferase MLL3: KMT2C (104347215); [histone H3]-lysine4 N-trimethyltransferase MLL5: KMT2E (104343329); [histone H3]-lysine9 N-trimethyltransferase SUV39H: SUV39H2 (104351471); [histone H3]-lysine9 N-trimethyltransferase EHMT: EHMT1 (104352080); [histone H3]-lysine4 N-trimethyltransferase SETD1: SETD1B (104343025); [histone H3]-lysine36 N-trimethyltransferase: SETD2 (104353735); [histone H3]-lysine36 N-dimethyltransferase NSD2: 104352233; [histone H3]-lysine4 N-dimethyltransferase / [histone H3]-lysine27 N-dimethyltransferase: NSD3 (104347707); [histone H3]-lysine4/36 N-trimethyltransferase SMYD: SMYD2 (104351093), SMYD3 (104352938), SMYD1 (104340621); [histone H3]-lysine79 N-trimethyltransferase: DOT1L (104352503); [histone H4]-lysine20 N-methyltransferase SETD8: KMT5A (104339768); [histone H3]-lysine27 N-trimethyltransferase EZH2: EZH2 (104343715); [histone H3]-lysine4 N-methyltransferase: SETD7 (104355035); [histone H3]-lysine9 N-trimethyltransferase PRDM2: PRDM2 (104341831); [histone H3]-lysine36 N-dimethyltransferase SETMAR: 104351061; [histone H3]-lysine36 N-dimethyltransferase NSD1: NSD1 (104353837); [histone H3]-lysine27 N-trimethyltransferase EZH1: EZH1 (104342534); [histone H3]-lysine9 N-trimethyltransferase SETDB2: SETDB2 (104351278); calmodulin-lysine N-methyltransferase: CAMKMT (104347961); [histone H4]-lysine20 N-methyltransferase PRDM6: PRDM6 (104348450); [histone H3]-lysine9 N-methyltransferase: PRDM16 (104344633).
* Protein N6-methyl-L-lysine => Protein N6,N6-dimethyl-L-lysine. S-Adenosyl-L-methionine + Protein N6-methyl-L-lysine <=> S-Adenosyl-L-homocysteine + Protein N6,N6-dimethyl-L-lysine (R04866, EC 2.1.1.354, 2.1.1.355, 2.1.1.356, 2.1.1.357, 2.1.1.359, 2.1.1.360, 2.1.1.362, 2.1.1.370, 2.1.1.371, 2.1.1.60). Catalysed by [histone H3]-lysine4 N-trimethyltransferase ASH1L: ASH1L; [histone H3]-lysine4 N-trimethyltransferase MLL1: KMT2A; [histone H3]-lysine4 N-trimethyltransferase MLL3: KMT2C; [histone H3]-lysine4 N-trimethyltransferase MLL5: KMT2E; [histone H3]-lysine9 N-trimethyltransferase SUV39H: SUV39H2; [histone H3]-lysine9 N-trimethyltransferase EHMT: EHMT1; [histone H3]-lysine4 N-trimethyltransferase SETD1: SETD1B; [histone H3]-lysine36 N-trimethyltransferase: SETD2; [histone H3]-lysine36 N-dimethyltransferase NSD2: 104352233; [histone H3]-lysine4 N-dimethyltransferase / [histone H3]-lysine27 N-dimethyltransferase: NSD3; [histone H3]-lysine4/36 N-trimethyltransferase SMYD: SMYD2, SMYD3, SMYD1; [histone H3]-lysine79 N-trimethyltransferase: DOT1L; [histone H4]-N-methyl-L-lysine20 N-methyltransferase: KMT5B (104340891); [histone H3]-lysine27 N-trimethyltransferase EZH2: EZH2; [histone H3]-lysine9 N-trimethyltransferase PRDM2: PRDM2; [histone H3]-lysine36 N-dimethyltransferase SETMAR: 104351061; [histone H3]-lysine36 N-dimethyltransferase NSD1: NSD1; [histone H3]-lysine27 N-trimethyltransferase EZH1: EZH1; [histone H3]-lysine9 N-trimethyltransferase SETDB2: SETDB2; calmodulin-lysine N-methyltransferase: CAMKMT.
* Protein N6,N6-dimethyl-L-lysine => Protein N6,N6,N6-trimethyl-L-lysine. S-Adenosyl-L-methionine + Protein N6,N6-dimethyl-L-lysine <=> S-Adenosyl-L-homocysteine + Protein N6,N6,N6-trimethyl-L-lysine (R04867, EC 2.1.1.354, 2.1.1.355, 2.1.1.356, 2.1.1.359, 2.1.1.360, 2.1.1.60). Catalysed by [histone H3]-lysine4 N-trimethyltransferase ASH1L: ASH1L; [histone H3]-lysine4 N-trimethyltransferase MLL1: KMT2A; [histone H3]-lysine4 N-trimethyltransferase MLL3: KMT2C; [histone H3]-lysine4 N-trimethyltransferase MLL5: KMT2E; [histone H3]-lysine9 N-trimethyltransferase SUV39H: SUV39H2; [histone H3]-lysine9 N-trimethyltransferase EHMT: EHMT1; [histone H3]-lysine4 N-trimethyltransferase SETD1: SETD1B; [histone H3]-lysine36 N-trimethyltransferase: SETD2; [histone H3]-lysine36 N-dimethyltransferase NSD2: 104352233; [histone H3]-lysine4 N-dimethyltransferase / [histone H3]-lysine27 N-dimethyltransferase: NSD3; [histone H3]-lysine4/36 N-trimethyltransferase SMYD: SMYD2, SMYD3, SMYD1; [histone H3]-lysine79 N-trimethyltransferase: DOT1L; [histone H3]-lysine27 N-trimethyltransferase EZH2: EZH2; [histone H3]-lysine9 N-trimethyltransferase PRDM2: PRDM2; [histone H3]-lysine36 N-dimethyltransferase NSD1: NSD1; [histone H3]-lysine27 N-trimethyltransferase EZH1: EZH1; [histone H3]-lysine9 N-trimethyltransferase SETDB2: SETDB2; calmodulin-lysine N-methyltransferase: CAMKMT.
* 4-Trimethylammoniobutanal => 4-Trimethylammoniobutanoate. 4-Trimethylammoniobutanal + NAD+ + H2O <=> 4-Trimethylammoniobutanoate + NADH + H+ (R03283, EC 1.2.1.3, 1.2.1.47). Catalysed by aldehyde dehydrogenase (NAD+): ALDH2 (104340601), ALDH3A2 (104350119); aldehyde dehydrogenase family 9 member A1: ALDH9A1 (104341112); aldehyde dehydrogenase family 7 member A1: ALDH7A1.
* 4-Trimethylammoniobutanoate => Carnitine. 4-Trimethylammoniobutanoate + 2-Oxoglutarate + Oxygen <=> Carnitine + Succinate + CO2 (R02397, EC 1.14.11.1). Catalysed by gamma-butyrobetaine dioxygenase: BBOX1 (104354385).
